Urea cycle in Staphylococcus aureus

Class: Nitrogen metabolism. Proteins placed by automatic annotation (unreviewed entries).

Sub-pathway: L-ornithine and urea from L-arginine
Step 1 of 1: arginase (EC 3.5.3.1). Genes: argI (Q9ZAI7)
  L-arginine + H2O = urea + L-ornithine [RHEA:20569]
